# Lysine biosynthesis - Achromobacter aegrifaciens
KEGG pathway aaeg00300
Organism: Achromobacter aegrifaciens (Prokaryotes > Bacteria > Betaproteobacteria > Achromobacter)
Genes are placed on KEGG's reference pathway by orthology. The organism may not use every step.
Class: Metabolism > Amino acid metabolism

Lysine biosynthesis, succinyl-DAP pathway, aspartate => lysine (module M00016, complete in this genome)
Step 1: L-Aspartate => 4-Phospho-L-aspartate. ATP + L-Aspartate <=> ADP + 4-Phospho-L-aspartate (R00480, EC 2.7.2.4). Catalysed by aspartate kinase: RA224_10380.
Step 2: 4-Phospho-L-aspartate => L-Aspartate 4-semialdehyde. L-Aspartate 4-semialdehyde + Orthophosphate + NADP+ <=> 4-Phospho-L-aspartate + NADPH + H+ (R02291, EC 1.2.1.11). Catalysed by aspartate-semialdehyde dehydrogenase: asd (RA224_08755), asd (RA224_21925).
Step 3: L-Aspartate 4-semialdehyde => (2S,4S)-4-Hydroxy-2,3,4,5-tetrahydrodipicolinate. L-Aspartate 4-semialdehyde + Pyruvate <=> (2S,4S)-4-Hydroxy-2,3,4,5-tetrahydrodipicolinate + H2O (R10147, EC 4.3.3.7). Catalysed by 4-hydroxy-tetrahydrodipicolinate synthase: RA224_03400, RA224_03805, dapA (RA224_10085), RA224_25165, RA224_26900, dapA (RA224_31395).
Step 4: (2S,4S)-4-Hydroxy-2,3,4,5-tetrahydrodipicolinate => 2,3,4,5-Tetrahydrodipicolinate. 2,3,4,5-Tetrahydrodipicolinate + NAD+ + H2O <=> (2S,4S)-4-Hydroxy-2,3,4,5-tetrahydrodipicolinate + NADH + H+ (R04198, EC 1.17.1.8). Catalysed by 4-hydroxy-tetrahydrodipicolinate reductase: dapB (RA224_27020). Alternatively: 2,3,4,5-Tetrahydrodipicolinate + NADP+ + H2O <=> (2S,4S)-4-Hydroxy-2,3,4,5-tetrahydrodipicolinate + NADPH + H+ (R04199, EC 1.17.1.8). Catalysed by 4-hydroxy-tetrahydrodipicolinate reductase: dapB.
Step 5: 2,3,4,5-Tetrahydrodipicolinate => N-Succinyl-2-L-amino-6-oxoheptanedioate. Succinyl-CoA + 2,3,4,5-Tetrahydrodipicolinate + H2O <=> CoA + N-Succinyl-2-L-amino-6-oxoheptanedioate (R04365, EC 2.3.1.117). Catalysed by 2,3,4,5-tetrahydropyridine-2,6-dicarboxylate N-succinyltransferase: dapD (RA224_01915), dapD (RA224_12780).
Step 6: N-Succinyl-2-L-amino-6-oxoheptanedioate <=> N-Succinyl-LL-2,6-diaminoheptanedioate. N-Succinyl-LL-2,6-diaminoheptanedioate + 2-Oxoglutarate <=> N-Succinyl-2-L-amino-6-oxoheptanedioate + L-Glutamate (R04475, EC 2.6.1.17). Catalysed by acetylornithine/N-succinyldiaminopimelate aminotransferase: RA224_00305, RA224_22965; N-succinyldiaminopimelate aminotransferase: dapC (RA224_12785).
Step 7: N-Succinyl-LL-2,6-diaminoheptanedioate => LL-2,6-Diaminoheptanedioate. N-Succinyl-LL-2,6-diaminoheptanedioate + H2O <=> Succinate + LL-2,6-Diaminoheptanedioate (R02734, EC 3.5.1.18). Catalysed by succinyl-diaminopimelate desuccinylase: dapE (RA224_12775), RA224_24635.
Step 8: LL-2,6-Diaminoheptanedioate <=> meso-2,6-Diaminoheptanedioate (R02735, EC 5.1.1.7). Catalysed by diaminopimelate epimerase: dapF (RA224_31055).
Step 9: meso-2,6-Diaminoheptanedioate => L-Lysine. meso-2,6-Diaminoheptanedioate <=> L-Lysine + CO2 (R00451, EC 4.1.1.20). Catalysed by diaminopimelate decarboxylase: lysA (RA224_12345), lysA (RA224_31535).

Further reactions
* 2-Oxoadipate <=> L-2-Aminoadipate. L-2-Aminoadipate + 2-Oxoglutarate <=> 2-Oxoadipate + L-Glutamate (R01939, EC 2.6.1.39). Catalysed by 2-aminoadipate transaminase: RA224_30460, RA224_31405.
* meso-2,6-Diaminoheptanedioate => UDP-N-acetylmuramoyl-L-alanyl-gamma-D-glutamyl-meso-2,6-diaminopimelate. ATP + UDP-N-acetylmuramoyl-L-alanyl-D-glutamate + meso-2,6-Diaminoheptanedioate <=> ADP + Orthophosphate + UDP-N-acetylmuramoyl-L-alanyl-gamma-D-glutamyl-meso-2,6-diaminopimelate (R02788, EC 6.3.2.13). Catalysed by MurE/MurF fusion protein: murF (RA224_28455).
* UDP-N-acetylmuramoyl-L-alanyl-gamma-D-glutamyl-meso-2,6-diaminopimelate => UDP-N-acetylmuramoyl-L-alanyl-D-glutamyl-6-carboxy-L-lysyl-D-alanyl-D-alanine. ATP + UDP-N-acetylmuramoyl-L-alanyl-gamma-D-glutamyl-meso-2,6-diaminopimelate + D-Alanyl-D-alanine <=> ADP + Orthophosphate + UDP-N-acetylmuramoyl-L-alanyl-D-glutamyl-6-carboxy-L-lysyl-D-alanyl-D-alanine (R04617, EC 6.3.2.10). Catalysed by MurE/MurF fusion protein: murF.
* L-Homoserine <=> L-Aspartate 4-semialdehyde. L-Homoserine + NAD+ <=> L-Aspartate 4-semialdehyde + NADH + H+ (R01773, EC 1.1.1.3). Catalysed by homoserine dehydrogenase: RA224_23330.
* L-Homoserine <=> L-Aspartate 4-semialdehyde. L-Homoserine + NADP+ <=> L-Aspartate 4-semialdehyde + NADPH + H+ (R01775, EC 1.1.1.3). Catalysed by homoserine dehydrogenase: RA224_23330.

Other genes on the map
* RA224_17865: dihydrodipicolinate synthase family protein [K21062; EC 3.5.4.22]

Modules complete in this genome
* Lysine biosynthesis, succinyl-DAP pathway, aspartate => lysine (M00016)
